16S rRNA modification in Methylacidiphilum infernorum V4

Genome GCF_000019665.1 (Verrucomicrobiota); 7 of 16 orthologous groups present.

- RsmA, 16S rRNA A1518 and A1519 N6-dimethyltransferase RsmA/KsgA/DIM1 (COG0030; EC 2.1.1.182): MINF_RS01160 (WP_012462601.1, 271 aa)
  adenosine(1518)/adenosine(1519) in 16S rRNA + 4 S-adenosyl-L-methionine = N(6)-dimethyladenosine(1518)/N(6)-dimethyladenosine(1519) in 16S rRNA + 4 S-adenosyl-L-homocysteine + 4 H(+)
- RsmD, 16S rRNA G966 N2-methylase RsmD (COG0742; EC 2.1.1.171): MINF_RS03000 (WP_012463013.1, 184 aa)
  guanosine(966) in 16S rRNA + S-adenosyl-L-methionine = N(2)-methylguanosine(966) in 16S rRNA + S-adenosyl-L-homocysteine + H(+)
- RsmE, 16S rRNA U1498 N3-methylase RsmE (COG1385; EC 2.1.1.193): MINF_RS08175 (WP_048810291.1, 242 aa)
  uridine(1498) in 16S rRNA + S-adenosyl-L-methionine = N(3)-methyluridine(1498) in 16S rRNA + S-adenosyl-L-homocysteine + H(+)
- RmsH, 16S rRNA C1402 N4-methylase RsmH (COG0275; EC 2.1.1.199): MINF_RS06280 (WP_012463755.1, 316 aa)
  cytidine(1402) in 16S rRNA + S-adenosyl-L-methionine = N(4)-methylcytidine(1402) in 16S rRNA + S-adenosyl-L-homocysteine + H(+)
- RsmI, 16S rRNA C1402 (ribose-2'-O) methylase RsmI (COG0313; EC 2.1.1.198): MINF_RS01125 (WP_012462593.1, 276 aa)
  cytidine(1402) in 16S rRNA + S-adenosyl-L-methionine = 2'-O-methylcytidine(1402) in 16S rRNA + S-adenosyl-L-homocysteine + H(+)
- RsuA, 16S rRNA U516 or 23S rRNA U2605 pseudouridylate synthase RsuA (COG1187; EC 5.4.99.19): MINF_RS10635 (WP_012464761.1, 256 aa)
  uridine(516) in 16S rRNA = pseudouridine(516) in 16S rRNA
- YbeY, 16S rRNA maturation RNase YbeY (COG0319): MINF_RS07740 (WP_012464088.1, 117 aa)
Not found in this genome: RsmB (COG0144), RsmC (COG2813), RsmG (COG0357), RimM (COG0806), IMP4 (COG2136), Nop10 (COG2260), Tsr3 (COG2042), GAR1 (COG3277), RlmE (COG0293)
